Organism: Vagococcus elongatus. Proteins placed by automatic annotation (unreviewed entries).

Sub-pathway: D-glyceraldehyde 3-phosphate and glycerone phosphate from D-tagatose 6-phosphate
Step 1 of 2: tagatose-6-phosphate kinase (EC 2.7.1.144). Genes: CBF29_09040 (A0A430ARN3), CBF29_04885 (A0A430AY84), CBF29_02290 (A0A430B4C2)
  D-tagatofuranose 6-phosphate + ATP = D-tagatofuranose 1,6-bisphosphate + ADP + H(+) [RHEA:12420]
Step 2 of 2: tagatose-bisphosphate aldolase (EC 4.1.2.40). Genes: lacD (CBF29_09025, A0A430ARN2), lacD (CBF29_04880, A0A430AY88)
  D-tagatofuranose 1,6-bisphosphate = D-glyceraldehyde 3-phosphate + dihydroxyacetone phosphate [RHEA:22948]

Pathway: D-tagatose 6-phosphate degradation (carbohydrate metabolism) in Vagococcus elongatus.
